Regulon: LOC_Os04g28090 targets
Species: Oryza sativa Japonica Group
Database: PlantRegMap
Family: MYB
Method: promoter motif matches that lie in conserved elements or pass the FunTFBS conservation filter

Targets with a functional binding site (FunTFBS) (9):
LOC_Os05g46090, LOC_Os10g11110, LOC_Os11g36980, LOC_Os07g03160, LOC_Os08g37595, LOC_Os01g48170, LOC_Os01g48270, LOC_Os10g37604, LOC_Os07g37960

Targets with a motif in a conserved element (86):
LOC_Os12g39670, LOC_Os08g35110, LOC_Os02g13910, LOC_Os01g28000, LOC_Os03g18190, LOC_Os03g38730, LOC_Os05g25690, LOC_Os07g40520, LOC_Os01g58754, LOC_Os01g48100, LOC_Os10g41640, LOC_Os03g20350, LOC_Os03g16874, LOC_Os02g53990, LOC_Os01g07610, LOC_Os08g17610, LOC_Os05g48690, LOC_Os02g16560, LOC_Os08g19140, LOC_Os07g24220, LOC_Os01g57420, LOC_Os03g20650, LOC_Os12g31120, LOC_Os01g56580, LOC_Os04g37510,
LOC_Os02g39750, LOC_Os05g02400, LOC_Os07g26480, LOC_Os01g01170, LOC_Os04g19850, LOC_Os03g30400, LOC_Os11g02200, LOC_Os08g09790, LOC_Os12g22860, LOC_Os05g09550, LOC_Os10g13960, LOC_Os03g56700, LOC_Os06g03500, LOC_Os12g05890, LOC_Os09g11290, LOC_Os04g20610, LOC_Os06g22700, LOC_Os12g24170, LOC_Os03g18000, LOC_Os01g65940, LOC_Os06g47770, LOC_Os05g25040, LOC_Os01g12560, LOC_Os01g58430, LOC_Os03g26784,
LOC_Os03g12350, LOC_Os01g14360, LOC_Os10g36830, LOC_Os06g49390, LOC_Os03g09830, LOC_Os05g19590, LOC_Os03g07850, LOC_Os11g36490, LOC_Os09g04690, LOC_Os11g13620, LOC_Os06g04699, LOC_Os01g58750, LOC_Os05g35840, LOC_Os05g02590, LOC_Os04g48700, LOC_Os06g29380, LOC_Os02g51820, LOC_Os02g33660, LOC_Os05g04050, LOC_Os04g54370, LOC_Os01g69230, LOC_Os01g21830, LOC_Os06g43810, LOC_Os02g31860, LOC_Os05g34300,
LOC_Os02g54690, LOC_Os03g30250, LOC_Os12g02120, LOC_Os06g39470, LOC_Os06g27920, LOC_Os03g31010, LOC_Os04g57154, LOC_Os02g04369, LOC_Os02g43470, LOC_Os06g04734, LOC_Os01g63770
